MapMan bin: Redox homeostasis > thiol-based redox regulation > thioredoxin activities > F-type thioredoxin
Species: Triticum dicoccoides
Database: MapMan bin assignment (PLAZA 5.0)
Identifier: 10.4.3.1
Parent bin: Redox homeostasis > thiol-based redox regulation > thioredoxin activities

Genes assigned to this bin (1):
- LOC119270031 (thioredoxin F, chloroplastic-like)
